Organism: Mucilaginibacter pineti. Proteins placed by automatic annotation (unreviewed entries).

Sub-pathway: AMP from ADP
Step 1 of 1: adenylate kinase (EC 2.7.4.3). Genes: adk (SAMN05216464_1215, A0A1G7MA47)
  AMP + ATP = 2 ADP [RHEA:12973]

Sub-pathway: AMP from adenine
Step 1 of 1: adenine phosphoribosyltransferase (EC 2.4.2.7). Genes: apt (SAMN05216464_10267, A0A1G6W603)
  AMP + diphosphate = 5-phospho-alpha-D-ribose 1-diphosphate + adenine [RHEA:16609]

Pathway: AMP biosynthesis via salvage pathway (purine metabolism) in Mucilaginibacter pineti.
